Organism: Zea mays
Source: MapMan bin assignment (PLAZA 5.0)

Genes assigned to this bin (4):
LOC100147734 LOC100147735 LOC100191560 Zm00001eb272100

MapMan bin: Protein homeostasis > proteolysis > metallopeptidase activities > FtsH endopeptidase activities > FtsH plastidial protease complexes > component FtsH1/2/5/6/8
Identifier: 19.4.5.8.2.1
Parent bin: Protein homeostasis > proteolysis > metallopeptidase activities > FtsH endopeptidase activities > FtsH plastidial protease complexes
